# Coenzyme metabolism > prenylquinone biosynthesis > solanesyl diphosphate synthase activities

Organism: Miscanthus sinensis
Source: MapMan bin assignment (PLAZA 5.0)

Coenzyme metabolism > prenylquinone biosynthesis > solanesyl diphosphate synthase activities > solanesyl diphosphate synthase (SPS1/2) (2):
Misin17G256800 Misin16G249600

Coenzyme metabolism > prenylquinone biosynthesis > solanesyl diphosphate synthase activities > trans-long-chain prenyl diphosphate synthase (PPPS) (4):
Misin13G060200, MisinT165400, Misin18G230100, Misin07G133700

Identifier: 7.8.2
Parent bin: Coenzyme metabolism > prenylquinone biosynthesis
Child terms with annotated genes: Coenzyme metabolism > prenylquinone biosynthesis > solanesyl diphosphate synthase activities > solanesyl diphosphate synthase (SPS1/2) (2); Coenzyme metabolism > prenylquinone biosynthesis > solanesyl diphosphate synthase activities > trans-long-chain prenyl diphosphate synthase (PPPS) (4)
